Nicotinate and nicotinamide metabolism - Rhizobium rosettiformans
KEGG pathway rros00760
Organism: Rhizobium rosettiformans (Prokaryotes > Bacteria > Alphaproteobacteria > Rhizobium)
Projected from a reference pathway through KEGG orthologs, so not all of it need apply to this organism.
Class: Metabolism > Metabolism of cofactors and vitamins

NAD biosynthesis, aspartate => quinolinate => NAD (module M00115, complete in this genome)
Step 1: L-Aspartate => Iminoaspartate. L-Aspartate + Oxygen <=> Iminoaspartate + Hydrogen peroxide (R00481, EC 1.4.3.16). Catalysed by L-aspartate oxidase: D4A92_14200.
Step 2: Iminoaspartate => Quinolinate. Quinolinate + 2 H2O + Orthophosphate <=> Iminoaspartate + Glycerone phosphate (R04292, EC 2.5.1.72). Catalysed by quinolinate synthase: nadA (D4A92_14195).
Step 3: Quinolinate => Nicotinate D-ribonucleotide. Nicotinate D-ribonucleotide + Diphosphate + CO2 <=> Quinolinate + 5-Phospho-alpha-D-ribose 1-diphosphate (R03348, EC 2.4.2.19). Catalysed by nicotinate-nucleotide pyrophosphorylase (carboxylating): nadC (D4A92_14205).
Step 4: Nicotinate D-ribonucleotide <=> Deamino-NAD+. ATP + Nicotinate D-ribonucleotide <=> Diphosphate + Deamino-NAD+ (R03005, EC 2.7.7.18). Catalysed by nicotinate-nucleotide adenylyltransferase: D4A92_05385.
Step 5: Deamino-NAD+ => NAD+. ATP + Deamino-NAD+ + Ammonia <=> AMP + Diphosphate + NAD+ (R00189, EC 6.3.1.5). Catalysed by NAD+ synthase: D4A92_18560, D4A92_23640.

Further reactions
- Succinate semialdehyde => Succinate. Succinate semialdehyde + NAD+ + H2O <=> Succinate + NADH + H+ (R00713, EC 1.2.1.16). Catalysed by succinate-semialdehyde dehydrogenase / glutarate-semialdehyde dehydrogenase: D4A92_03395.
- Succinate semialdehyde => Succinate. Succinate semialdehyde + NADP+ + H2O <=> Succinate + NADPH + H+ (R00714, EC 1.2.1.16, 1.2.1.79). Catalysed by succinate-semialdehyde dehydrogenase / glutarate-semialdehyde dehydrogenase: D4A92_03395.
- Nicotinate D-ribonucleotide <=> Nicotinate. Nicotinate D-ribonucleotide + Diphosphate + ADP + Orthophosphate <=> Nicotinate + 5-Phospho-alpha-D-ribose 1-diphosphate + ATP + H2O + H+ (R01724, EC 6.3.4.21). Catalysed by nicotinate phosphoribosyltransferase: pncB (D4A92_07395).
- Nicotinate D-ribonucleotide => Nicotinate D-ribonucleoside. Nicotinate D-ribonucleotide + H2O <=> Nicotinate D-ribonucleoside + Orthophosphate (R03346, EC 3.1.3.5). Catalysed by 5'/3'-nucleotidase: surE (D4A92_16275); 5'-nucleotidase / UDP-sugar diphosphatase: D4A92_00990.
- Nicotinate D-ribonucleoside <=> Nicotinate. Nicotinate D-ribonucleoside + Orthophosphate <=> Nicotinate + alpha-D-Ribose 1-phosphate + H+ (R02295, EC 2.4.2.1). Catalysed by purine-nucleoside phosphorylase: D4A92_07495.
- Deamino-NAD+ => Nicotinate D-ribonucleotide. Deamino-NAD+ + H2O <=> AMP + Nicotinate D-ribonucleotide (R03004, EC 3.6.1.22, 3.6.1.9). Catalysed by NAD+ diphosphatase: D4A92_07205; nucleoside triphosphate diphosphatase: D4A92_17270.
- Nicotinamide => Nicotinate. Nicotinamide + H2O <=> Nicotinate + Ammonia (R01268, EC 3.5.1.19). Catalysed by nicotinamidase/pyrazinamidase: D4A92_19100.
- NAD+ => Nicotinamide D-ribonucleotide. NAD+ + H2O <=> AMP + Nicotinamide D-ribonucleotide (R00103, EC 3.6.1.22, 3.6.1.9). Catalysed by NAD+ diphosphatase: D4A92_07205; nucleoside triphosphate diphosphatase: D4A92_17270.
- Nicotinamide D-ribonucleotide <=> NAD+. ATP + Nicotinamide D-ribonucleotide <=> Diphosphate + NAD+ (R00137, EC 2.7.7.18). Catalysed by nicotinate-nucleotide adenylyltransferase: D4A92_05385.
- NAD+ => NADP+. ATP + NAD+ <=> ADP + NADP+ (R00104, EC 2.7.1.23). Catalysed by NAD+ kinase: D4A92_15560.
- NAD+ <=> NADP+. NADPH + NAD+ <=> NADP+ + NADH (R00112, EC 1.6.1.1). Catalysed by NAD(P) transhydrogenase: D4A92_16630.
- NAD+ <=> NADP+. NADPH + NAD+ + H+ <=> NADP+ + NADH + H+ (R13176, EC 7.1.1.1). Catalysed by proton-translocating NAD(P)+ transhydrogenase subunit alpha: D4A92_01800; proton-translocating NAD(P)+ transhydrogenase subunit beta: D4A92_01795.
- Nicotinamide D-ribonucleotide <=> Nicotinamide. Nicotinamide D-ribonucleotide + Diphosphate <=> Nicotinamide + 5-Phospho-alpha-D-ribose 1-diphosphate (R01271, EC 2.4.2.12). Catalysed by nicotinamide phosphoribosyltransferase: D4A92_07035.
- Nicotinamide D-ribonucleotide => Nicotinate D-ribonucleotide. Nicotinamide D-ribonucleotide + H2O <=> Nicotinate D-ribonucleotide + Ammonia (R02322, EC 3.5.1.42). Catalysed by nicotinamide-nucleotide amidase: D4A92_17200.
- Nicotinamide D-ribonucleotide => Nicotinamide-beta-riboside. Nicotinamide D-ribonucleotide + H2O <=> Nicotinamide-beta-riboside + Orthophosphate (R02323, EC 3.1.3.5). Catalysed by 5'/3'-nucleotidase: surE; 5'-nucleotidase / UDP-sugar diphosphatase: D4A92_00990.
- Nicotinamide-beta-riboside <=> Nicotinamide. Nicotinamide-beta-riboside + Orthophosphate <=> Nicotinamide + alpha-D-Ribose 1-phosphate (R02294, EC 2.4.2.1). Catalysed by purine-nucleoside phosphorylase: D4A92_07495.

Compounds on the reference map, across all species
NAD+; NADP+; Pyruvate; Succinate; L-Aspartate; Glycerone phosphate; Fumarate; Nicotinamide; Propanoate; Succinate semialdehyde; Nicotinate; 4-Aminobutanoate; Nicotinamide D-ribonucleotide; Nicotine; Deamino-NAD+; 2,3-Dimethylmaleate; 6-Hydroxynicotinate; (S)-6-Hydroxynicotine; 2,5-Dihydroxypyridine; Nicotinate D-ribonucleotide; 6-Hydroxypseudooxynicotine; Maleic acid; Maleamate; Methylitaconate; 1-Methylnicotinamide; 2-Methyleneglutarate; (R)-6-Hydroxynicotine; 2,6-Dihydroxypyridine; Nicotinamide-beta-riboside; 2,3,6-Trihydroxypyridine; (2R,3S)-2,3-Dimethylmalate; Quinolinate; 6-Oxo-1,4,5,6-tetrahydronicotinate; Nicotinurate; Iminoaspartate; Nicotinate D-ribonucleoside; N1-Methyl-2-pyridone-5-carboxamide; N1-Methyl-4-pyridone-5-carboxamide; 1-Methylpyrrolinium; 2,6-Dihydroxynicotinate; 2,6-Dihydroxypseudooxynicotine; 4-Methylaminobutyrate; 2,6-Dihydroxy-N-methylmyosmine; Blue pigment; 2-Formylglutarate; (R)-Nicotine; (S)-2-(Hydroxymethyl)glutarate; N-Formylmaleamic acid; 4-Oxo-1-(3-pyridyl)-1-butanone; 3-Succinoylpyridine; 6-Hydroxy-3-succinoylpyridine; Pseudooxynicotine; 3,3'-Bipyridine-2,2',5,5',6,6'-hexol; 5-(N-Methyl-4,5-dihydro-1H-pyrrol-2-yl)pyridin-2-ol; N-Methylmyosmine

Modules complete in this genome
- NAD biosynthesis, aspartate => quinolinate => NAD (M00115)

Related pathways
- Citrate cycle (TCA cycle); Alanine, aspartate and glutamate metabolism; Tryptophan metabolism; Pyruvate metabolism; C5-Branched dibasic acid metabolism
